Pathway: Malaria - Papio anubis (olive baboon)
KEGG pathway panu05144
Organism: Papio anubis (olive baboon) (Eukaryotes > Animals > Mammals > Primates)
Projected from a reference pathway through KEGG orthologs, so not all of it need apply to this organism.
Class: Human Diseases > Infectious disease: parasitic

Interactions and regulation (reference wiring, genes placed by orthology):
- TLR9 activates MYD88.
- TLR2/TLR4 activates MYD88.
- HGF activates MET.
- ITGAL/ITGB2 binds ICAM1.
- CD40LG binds CD40.

Genes:
- CD40 (101002143): tumor necrosis factor receptor superfamily member 5 precursor [K03160]
- CD40LG (101011100): CD40 ligand [K03161]
- 101016492: complement component (3b/4b) receptor 1 [K04011]
- IL1B (101023446): interleukin-1 beta [K04519]
- LRP1 (101006451): low-density lipoprotein receptor-related protein 1 (alpha-2-macroglobulin receptor) [K04550]
- THBS4 (100998149): thrombospondin-4 isoform X1 [K04659]
- THBS2 (101005587): thrombospondin-2 [K04659]
- THBS3 (101009359): thrombospondin-3 isoform X3 [K04659]
- COMP (101022199): cartilage oligomeric matrix protein [K04659]
- 116269767: thrombospondin 2/3/4/5 [K04659]
- IFNG (100126724): interferon gamma precursor [K04687]
- MYD88 (101005327): myeloid differentiation primary response protein MyD88 isoform X1 [K04729]
- MET (100126669): hepatocyte growth factor receptor precursor [K05099; EC 2.7.10.1]
- IL6 (100381195): interleukin-6 precursor [K05405]
- IL12A (100126719): interleukin-12 subunit alpha precursor [K05406]
- CSF3 (101015443): granulocyte colony-stimulating factor isoform X1 [K05423]
- IL10 (101024270): interleukin-10 [K05443]
- HGF (101018541): hepatocyte growth factor isoform X1 [K05460]
- IL18 (101011371): interleukin-18 isoform X1 [K05482]
- ITGAL (101022225): integrin alpha-L isoform X1 [K05718]
- SDC1 (101021186): syndecan 1 [K06257]
- CD36 (101019590): platelet glycoprotein 4 [K06259]
- ITGB2 (101014955): integrin beta-2 isoform X3 [K06464]
- PECAM1 (101003471): platelet endothelial cell adhesion molecule isoform X1 [K06471]
- ICAM1 (101021731): intercellular adhesion molecule 1 [K06490]
- SELE (101009590): selectin, endothelial cell [K06494]
- SELP (101009024): P-selectin [K06496]
- CD81 (101001823): CD81 antigen [K06508]
- VCAM1 (101010776): vascular cell adhesion protein 1 [K06527]
- KLRB1 (101001921): killer cell lectin-like receptor subfamily B [K06543]
- ACKR1 (101002058): atypical chemokine receptor 1 [K06574]
- GYPA (101010830): glycophorin A [K06575]
- GYPC (101000557): glycophorin C [K06576]
- KLRK1 (100126736): killer cell lectin-like receptor subfamily K member 1 [K06728]
- CXCL8 (100381196): interleukin-8 precursor [K10030]
- TLR2 (103884712): toll-like receptor 2 [K10159]
- TLR4 (101009041): toll-like receptor 4 isoform X1 [K10160]
- TLR9 (101016003): toll-like receptor 9 isoform X3 [K10161]
- 101006392: T-cell receptor beta chain V region [K10785]
- 101015440: T-cell receptor beta chain V region [K10785]
- TGFB1 (101006627): transforming growth factor beta-1 proprotein isoform X1 [K13375]
- TGFB2 (101009253): transforming growth factor beta-2 proprotein isoform X2 [K13376]
- TGFB3 (100997116): transforming growth factor beta-3 proprotein [K13377]
- HBB (100137310): hemoglobin subunit beta [K13823]
- CCL2 (100381197): C-C motif chemokine 2 precursor [K14624]
- THBS1 (101005612): thrombospondin-1 [K16857]
- 101013367: killer cell lectin-like receptor subfamily A [K23459]
